A KEGG organism pathway
Organism: Citrobacter freundii CFNIH1 (Prokaryotes > Bacteria > Enterobacteria > Citrobacter)
Projected from a reference pathway through KEGG orthologs, so not all of it need apply to this organism.

## Reaction sequence 1
Step 1: 5-Phospho-alpha-D-ribose 1-diphosphate + L-Glutamine => 5-Phosphoribosylamine. 5-Phosphoribosylamine + Diphosphate + L-Glutamate <=> L-Glutamine + 5-Phospho-alpha-D-ribose 1-diphosphate + H2O (R01072, EC 2.4.2.14). Catalysed by amidophosphoribosyltransferase: CFNIH1_23110.
Step 2: 5-Phosphoribosylamine => 5'-Phosphoribosylglycinamide. ATP + 5-Phosphoribosylamine + Glycine <=> ADP + Orthophosphate + 5'-Phosphoribosylglycinamide (R04144, EC 6.3.4.13). Catalysed by phosphoribosylamine---glycine ligase: CFNIH1_07630.
Step 3: 5'-Phosphoribosylglycinamide => 5'-Phosphoribosyl-N-formylglycinamide. 10-Formyltetrahydrofolate + 5'-Phosphoribosylglycinamide <=> Tetrahydrofolate + 5'-Phosphoribosyl-N-formylglycinamide (R04325, EC 2.1.2.2). Catalysed by phosphoribosylglycinamide formyltransferase 1: purN (CFNIH1_23865). Alternatively: Formate + ATP + 5'-Phosphoribosylglycinamide <=> ADP + Orthophosphate + 5'-Phosphoribosyl-N-formylglycinamide (R06974, EC 6.3.1.21). Catalysed by phosphoribosylglycinamide formyltransferase 2: CFNIH1_20400.
Step 4: 5'-Phosphoribosyl-N-formylglycinamide => 2-(Formamido)-N1-(5'-phosphoribosyl)acetamidine. ATP + 5'-Phosphoribosyl-N-formylglycinamide + L-Glutamine + H2O <=> ADP + Orthophosphate + 2-(Formamido)-N1-(5'-phosphoribosyl)acetamidine + L-Glutamate (R04463, EC 6.3.5.3). Catalysed by phosphoribosylformylglycinamidine synthase: CFNIH1_24180.
Step 5: 2-(Formamido)-N1-(5'-phosphoribosyl)acetamidine => Aminoimidazole ribotide. ATP + 2-(Formamido)-N1-(5'-phosphoribosyl)acetamidine <=> ADP + Orthophosphate + Aminoimidazole ribotide (R04208, EC 6.3.3.1). Catalysed by phosphoribosylformylglycinamidine cyclo-ligase: CFNIH1_23860.
Step 6: Aminoimidazole ribotide => 5-Carboxyamino-1-(5-phospho-D-ribosyl)imidazole. ATP + Aminoimidazole ribotide + HCO3- <=> ADP + Orthophosphate + 5-Carboxyamino-1-(5-phospho-D-ribosyl)imidazole (R07404, EC 6.3.4.18). Catalysed by 5-(carboxyamino)imidazole ribonucleotide synthase: CFNIH1_12755.
Step 7: 5-Carboxyamino-1-(5-phospho-D-ribosyl)imidazole <=> 1-(5-Phospho-D-ribosyl)-5-amino-4-imidazolecarboxylate (R07405, EC 5.4.99.18). Catalysed by 5-(carboxyamino)imidazole ribonucleotide mutase: purE (CFNIH1_12760).
Step 8: 1-(5-Phospho-D-ribosyl)-5-amino-4-imidazolecarboxylate <=> 1-(5'-Phosphoribosyl)-5-amino-4-(N-succinocarboxamide)-imidazole. ATP + 1-(5-Phospho-D-ribosyl)-5-amino-4-imidazolecarboxylate + L-Aspartate <=> ADP + Orthophosphate + 1-(5'-Phosphoribosyl)-5-amino-4-(N-succinocarboxamide)-imidazole (R04591, EC 6.3.2.6). Catalysed by phosphoribosylaminoimidazole-succinocarboxamide synthase: CFNIH1_23785.
Step 9: 1-(5'-Phosphoribosyl)-5-amino-4-(N-succinocarboxamide)-imidazole <=> 1-(5'-Phosphoribosyl)-5-amino-4-imidazolecarboxamide. 1-(5'-Phosphoribosyl)-5-amino-4-(N-succinocarboxamide)-imidazole <=> Fumarate + 1-(5'-Phosphoribosyl)-5-amino-4-imidazolecarboxamide (R04559, EC 4.3.2.2). Catalysed by adenylosuccinate lyase: CFNIH1_15790.
Step 10: 1-(5'-Phosphoribosyl)-5-amino-4-imidazolecarboxamide => 1-(5'-Phosphoribosyl)-5-formamido-4-imidazolecarboxamide. 10-Formyltetrahydrofolate + 1-(5'-Phosphoribosyl)-5-amino-4-imidazolecarboxamide <=> Tetrahydrofolate + 1-(5'-Phosphoribosyl)-5-formamido-4-imidazolecarboxamide (R04560, EC 2.1.2.3). Catalysed by phosphoribosylaminoimidazolecarboxamide formyltransferase / IMP cyclohydrolase: purH (CFNIH1_07635).
Step 11: 1-(5'-Phosphoribosyl)-5-formamido-4-imidazolecarboxamide <=> IMP. IMP + H2O <=> 1-(5'-Phosphoribosyl)-5-formamido-4-imidazolecarboxamide (R01127, EC 3.5.4.10). Catalysed by phosphoribosylaminoimidazolecarboxamide formyltransferase / IMP cyclohydrolase: purH.

## Reaction sequence 2
Step 1: IMP => Xanthosine 5'-phosphate. IMP + NAD+ + H2O <=> Xanthosine 5'-phosphate + NADH + H+ (R01130, EC 1.1.1.205). Catalysed by IMP dehydrogenase: CFNIH1_23905.
Step 2: Xanthosine 5'-phosphate => GMP. ATP + Xanthosine 5'-phosphate + Ammonia <=> AMP + Diphosphate + GMP (R01230, EC 6.3.5.2). Catalysed by GMP synthase (glutamine-hydrolysing): CFNIH1_23540, guaA (CFNIH1_23900). Alternatively: ATP + Xanthosine 5'-phosphate + L-Glutamine + H2O <=> AMP + Diphosphate + GMP + L-Glutamate (R01231, EC 6.3.5.2). Catalysed by GMP synthase (glutamine-hydrolysing): CFNIH1_23540, guaA.
Step 3: GMP <=> GDP. ATP + GMP <=> ADP + GDP (R00332, EC 2.7.4.8). Catalysed by guanylate kinase: gmk (CFNIH1_05895).
Step 4: GDP <=> GTP. ATP + GDP <=> ADP + GTP (R00330, EC 2.7.4.6). Catalysed by nucleoside-diphosphate kinase: CFNIH1_23965.

## Reaction sequence 3
Step 1: IMP => N6-(1,2-Dicarboxyethyl)-AMP. GTP + IMP + L-Aspartate <=> GDP + Orthophosphate + N6-(1,2-Dicarboxyethyl)-AMP (R01135, EC 6.3.4.4). Catalysed by adenylosuccinate synthase: CFNIH1_08545.
Step 2: N6-(1,2-Dicarboxyethyl)-AMP => AMP. N6-(1,2-Dicarboxyethyl)-AMP <=> Fumarate + AMP (R01083, EC 4.3.2.2). Catalysed by adenylosuccinate lyase: CFNIH1_15790.
Step 3: AMP <=> ADP. ATP + AMP <=> 2 ADP (R00127, EC 2.7.4.3). Catalysed by adenylate kinase: adk (CFNIH1_12530).
Step 4: ADP <=> ATP. ATP + NDP <=> ADP + Nucleoside triphosphate (R00331, EC 2.7.4.6). Catalysed by nucleoside-diphosphate kinase: CFNIH1_23965.

## Reaction sequence 4
Step 1: ADP => dADP. dADP + Thioredoxin disulfide + H2O <=> Thioredoxin + ADP (R02017, EC 1.17.4.1). Catalysed by ribonucleoside-diphosphate reductase alpha chain: CFNIH1_00385, CFNIH1_22760; ribonucleoside-diphosphate reductase beta chain: CFNIH1_00390, CFNIH1_22765.
Step 2: dADP <=> dATP. ATP + dADP <=> ADP + dATP (R01137, EC 2.7.4.6). Catalysed by nucleoside-diphosphate kinase: CFNIH1_23965.
Step 3: New starting compound: GDP => dGDP. dGDP + Thioredoxin disulfide + H2O <=> GDP + Thioredoxin (R02019, EC 1.17.4.1). Catalysed by ribonucleoside-diphosphate reductase alpha chain: CFNIH1_00385, CFNIH1_22760; ribonucleoside-diphosphate reductase beta chain: CFNIH1_00390, CFNIH1_22765.
Step 4: dGDP <=> dGTP. ATP + dGDP <=> ADP + dGTP (R01857, EC 2.7.4.6). Catalysed by nucleoside-diphosphate kinase: CFNIH1_23965.
Step 5: New starting compound: CDP => dCDP. dCDP + Thioredoxin disulfide + H2O <=> Thioredoxin + CDP (R02024, EC 1.17.4.1). Catalysed by ribonucleoside-diphosphate reductase alpha chain: CFNIH1_00385, CFNIH1_22760; ribonucleoside-diphosphate reductase beta chain: CFNIH1_00390, CFNIH1_22765.
Step 6: dCDP => dCTP. ATP + dCDP <=> ADP + dCTP (R02326, EC 2.7.4.6). Catalysed by nucleoside-diphosphate kinase: CFNIH1_23965.
Step 7: New starting compound: UDP => dUDP. dUDP + Thioredoxin disulfide + H2O <=> Thioredoxin + UDP (R02018, EC 1.17.4.1). Catalysed by ribonucleoside-diphosphate reductase alpha chain: CFNIH1_00385, CFNIH1_22760; ribonucleoside-diphosphate reductase beta chain: CFNIH1_00390, CFNIH1_22765.
Step 8: dUDP => dUTP. ATP + dUDP <=> ADP + dUTP (R02331, EC 2.7.4.6). Catalysed by nucleoside-diphosphate kinase: CFNIH1_23965.

## Reaction sequence 5 (genes listed for only part of it)
Step 1: AMP => IMP. Reaction R00181. No gene is listed for this step.
Step 2: IMP => Inosine. IMP + H2O <=> Inosine + Orthophosphate (R01126, EC 3.1.3.5, 3.1.3.-). Catalysed by 5'-nucleotidase: CFNIH1_13480; 5'/3'-nucleotidase: surE (CFNIH1_00745); 5'-nucleotidase / UDP-sugar diphosphatase: ushA (CFNIH1_12560); GMP/IMP 5'-nucleotidase: CFNIH1_04660.
Step 3: From the substrate of step 1: AMP => Adenosine. AMP + H2O <=> Adenosine + Orthophosphate (R00183, EC 3.1.3.5). Catalysed by 5'-nucleotidase: CFNIH1_13480; 5'/3'-nucleotidase: surE; 5'-nucleotidase / UDP-sugar diphosphatase: ushA.
Step 4: Adenosine => Inosine. Adenosine + H2O <=> Inosine + Ammonia (R01560, EC 3.5.4.4). Catalysed by adenosine deaminase: CFNIH1_17335; purine-nucleoside/S-methyl-5'-thioadenosine phosphorylase / adenosine deaminase: CFNIH1_24370.
Step 5: Inosine <=> Hypoxanthine. Inosine + Orthophosphate <=> Hypoxanthine + alpha-D-Ribose 1-phosphate (R01863, EC 2.4.2.1). Catalysed by purine-nucleoside phosphorylase: CFNIH1_23470; purine-nucleoside phosphorylase: deoD (CFNIH1_09640), deoD (CFNIH1_14965); purine-nucleoside/S-methyl-5'-thioadenosine phosphorylase / adenosine deaminase: CFNIH1_24370; purine/pyrimidine-nucleoside phosphorylase: CFNIH1_12020.
Step 6: Hypoxanthine => Xanthine. Reaction R01768 or R01769. No gene is listed for this step.
Step 7: Xanthine => Urate. Reaction R02103 or R02107. No gene is listed for this step.

## Reaction sequence 6 (genes listed for only part of it)
Step 1: GMP => Guanosine. GMP + H2O <=> Guanosine + Orthophosphate (R01227, EC 3.1.3.5, 3.1.3.-). Catalysed by 5'-nucleotidase: CFNIH1_13480; 5'/3'-nucleotidase: surE; 5'-nucleotidase / UDP-sugar diphosphatase: ushA; GMP/IMP 5'-nucleotidase: CFNIH1_04660.
Step 2: Guanosine <=> Guanine. Guanosine + Orthophosphate <=> Guanine + alpha-D-Ribose 1-phosphate (R02147, EC 2.4.2.1). Catalysed by purine-nucleoside phosphorylase: CFNIH1_23470; purine-nucleoside phosphorylase: deoD; purine-nucleoside/S-methyl-5'-thioadenosine phosphorylase / adenosine deaminase: CFNIH1_24370; purine/pyrimidine-nucleoside phosphorylase: CFNIH1_12020.
Step 3: Guanine => Xanthine. Reaction R01676. No gene is listed for this step.
Step 4: Xanthine => Urate. Reaction R02103 or R02107. No gene is listed for this step.

## Further reactions
  (S)-Allantoin <=> Allantoate. (S)-Allantoin + H2O <=> Allantoate (R02425, EC 3.5.2.5). Catalysed by allantoinase: CFNIH1_12705.
  D-Ribose 5-phosphate => 5-Phospho-alpha-D-ribose 1-diphosphate. ATP + D-Ribose 5-phosphate <=> AMP + 5-Phospho-alpha-D-ribose 1-diphosphate (R01049, EC 2.7.6.1). Catalysed by ribose-phosphate pyrophosphokinase: CFNIH1_04495, CFNIH1_19550.
  1-(5'-Phosphoribosyl)-5-amino-4-imidazolecarboxamide <=> 5-Amino-4-imidazolecarboxyamide. 1-(5'-Phosphoribosyl)-5-amino-4-imidazolecarboxamide + Diphosphate <=> 5-Amino-4-imidazolecarboxyamide + 5-Phospho-alpha-D-ribose 1-diphosphate (R04378, EC 2.4.2.7). Catalysed by adenine phosphoribosyltransferase: CFNIH1_12505.
  AMP => Adenine. AMP + H2O <=> Adenine + D-Ribose 5-phosphate (R00182, EC 3.2.2.4). Catalysed by AMP nucleosidase: CFNIH1_15520; pyrimidine/purine-5'-nucleotide nucleosidase: CFNIH1_00915.
  Hypoxanthine => IMP. IMP + Diphosphate <=> Hypoxanthine + 5-Phospho-alpha-D-ribose 1-diphosphate (R01132, EC 2.4.2.8). Catalysed by hypoxanthine phosphoribosyltransferase: CFNIH1_10355.
  Adenine <=> Deoxyadenosine. Deoxyadenosine + Orthophosphate <=> Adenine + 2-Deoxy-D-ribose 1-phosphate (R02557, EC 2.4.2.1). Catalysed by purine-nucleoside phosphorylase: CFNIH1_23470; purine-nucleoside phosphorylase: deoD.
  dAMP <=> dADP. ATP + dAMP <=> ADP + dADP (R01547, EC 2.7.4.3). Catalysed by adenylate kinase: adk.
  dAMP <=> Deoxyadenosine. dAMP + H2O <=> Deoxyadenosine + Orthophosphate (R02088, EC 3.1.3.5, 3.1.3.89). Catalysed by 5'-nucleotidase: CFNIH1_13480; 5'/3'-nucleotidase: surE; 5'-nucleotidase: CFNIH1_22515; 5'-deoxynucleotidase: CFNIH1_23000; 5'-nucleotidase / UDP-sugar diphosphatase: ushA.
  Deoxyadenosine => Deoxyinosine. Deoxyadenosine + H2O <=> Deoxyinosine + Ammonia (R02556, EC 3.5.4.4). Catalysed by adenosine deaminase: CFNIH1_17335.
  Deoxyinosine <=> Hypoxanthine. Deoxyinosine + Orthophosphate <=> Hypoxanthine + 2-Deoxy-D-ribose 1-phosphate (R02748, EC 2.4.2.1). Catalysed by purine-nucleoside phosphorylase: CFNIH1_23470; purine-nucleoside phosphorylase: deoD.
  AMP <=> Adenine. AMP + Diphosphate <=> Adenine + 5-Phospho-alpha-D-ribose 1-diphosphate (R00190, EC 2.4.2.7). Catalysed by adenine phosphoribosyltransferase: CFNIH1_12505.
  Inosine <=> IMP. ATP + Inosine <=> ADP + IMP (R01131, EC 2.7.1.73). Catalysed by inosine kinase: CFNIH1_12545.
  Adenosine <=> Adenine. Adenosine + Orthophosphate <=> Adenine + alpha-D-Ribose 1-phosphate (R01561, EC 2.4.2.1). Catalysed by purine-nucleoside phosphorylase: CFNIH1_23470; purine-nucleoside phosphorylase: deoD; purine-nucleoside/S-methyl-5'-thioadenosine phosphorylase / adenosine deaminase: CFNIH1_24370; purine/pyrimidine-nucleoside phosphorylase: CFNIH1_12020.
  Xanthine => Xanthosine 5'-phosphate. Xanthosine 5'-phosphate + Diphosphate <=> Xanthine + 5-Phospho-alpha-D-ribose 1-diphosphate (R02142, EC 2.4.2.22, 2.4.2.8). Catalysed by hypoxanthine phosphoribosyltransferase: CFNIH1_10355; xanthine phosphoribosyltransferase: CFNIH1_11105.
  Xanthosine 5'-phosphate => Xanthosine. Xanthosine 5'-phosphate + H2O <=> Xanthosine + Orthophosphate (R02719, EC 3.1.3.5). Catalysed by 5'-nucleotidase: CFNIH1_13480; 5'/3'-nucleotidase: surE; 5'-nucleotidase / UDP-sugar diphosphatase: ushA.
  Xanthosine <=> Xanthine. Xanthosine + Orthophosphate <=> Xanthine + alpha-D-Ribose 1-phosphate (R02297, EC 2.4.2.1). Catalysed by purine-nucleoside phosphorylase: CFNIH1_23470; purine-nucleoside phosphorylase: deoD; purine/pyrimidine-nucleoside phosphorylase: CFNIH1_12020.
  Allantoate => (S)-Ureidoglycine. Allantoate + H2O <=> (S)-Ureidoglycine + Ammonia + CO2 (R02423, EC 3.5.3.9). Catalysed by allantoate deiminase: CFNIH1_12725.
  (S)-Ureidoglycine => (S)-Ureidoglycolate. (S)-Ureidoglycine + H2O <=> (S)-Ureidoglycolate + Ammonia (R05554, EC 3.5.3.26). Catalysed by (S)-ureidoglycine aminohydrolase: CFNIH1_12720.
  (S)-Ureidoglycolate <=> Urea + Glyoxylate. (S)-Ureidoglycolate <=> Glyoxylate + Urea (R00776, EC 4.3.2.3). Catalysed by ureidoglycolate lyase: CFNIH1_12670.
  Urea => HCO3- + Ammonia. Urea + 2 H2O <=> HCO3- + 2 Ammonia (R13420, EC 3.5.1.5). Catalysed by urease subunit alpha: ureC (CFNIH1_02540); urease subunit beta: ureB (CFNIH1_02535); urease subunit gamma: ureA (CFNIH1_02530).
  (S)-Ureidoglycolate => Oxalureate. (S)-Ureidoglycolate + NAD+ <=> Oxalureate + NADH + H+ (R02935, EC 1.1.1.350). Catalysed by ureidoglycolate dehydrogenase (NAD+): CFNIH1_12730.
  Oxalureate => Oxamate + Carbamoyl phosphate. Carbamoyl phosphate + Oxamate <=> Orthophosphate + Oxalureate (R02937, EC 2.1.3.5). Catalysed by oxamate carbamoyltransferase subunit AllF: CFNIH1_12735; oxamate carbamoyltransferase subunit AllG: CFNIH1_12740; oxamate carbamoyltransferase subunit AllH: CFNIH1_12745.
  Carbamoyl phosphate => HCO3- + Ammonia. ATP + Ammonia + HCO3- <=> ADP + Carbamoyl phosphate + H2O (R00150, EC 2.7.2.2). Catalysed by carbamate kinase: CFNIH1_01240, CFNIH1_09025, CFNIH1_12750.
  (S)-Ureidoglycolate => Oxalureate. (S)-Ureidoglycolate + NADP+ <=> Oxalureate + NADPH + H+ (R02936, EC 1.1.1.154). Catalysed by ureidoglycolate dehydrogenase (NAD+): CFNIH1_12730.
  P1,P4-Bis(5'-adenosyl)tetraphosphate => ADP. P1,P4-Bis(5'-adenosyl)tetraphosphate + H2O <=> 2 ADP (R00125, EC 3.6.1.41). Catalysed by bis(5'-nucleosyl)-tetraphosphatase (symmetrical): apaH (CFNIH1_09960).
  ATP => AMP. ATP + H2O <=> AMP + Diphosphate (R00087, EC 3.6.1.9). Catalysed by nucleoside triphosphate diphosphatase: mazG (CFNIH1_00845).
  ATP => 3',5'-Cyclic AMP. ATP <=> 3',5'-Cyclic AMP + Diphosphate (R00089, EC 4.6.1.1). Catalysed by adenylate cyclase, class 1: cyaA (CFNIH1_03815).
  3',5'-Cyclic AMP => AMP. 3',5'-Cyclic AMP + H2O <=> AMP (R00191, EC 3.1.4.53). Catalysed by 3',5'-cyclic-AMP phosphodiesterase: CFNIH1_02400.
  ATP => dATP. ATP + Formate <=> dATP + CO2 + H2O (R11634, EC 1.1.98.6). Catalysed by ribonucleoside-triphosphate reductase (formate): CFNIH1_08950.
  GMP => IMP. IMP + Ammonia + NADP+ <=> GMP + NADPH + H+ (R01134, EC 1.7.1.7). Catalysed by GMP reductase: CFNIH1_10220.
  GMP <=> Guanosine. ATP + Guanosine <=> ADP + GMP (R01228, EC 2.7.1.73). Catalysed by inosine kinase: CFNIH1_12545.
  Guanine => GMP. GMP + Diphosphate <=> Guanine + 5-Phospho-alpha-D-ribose 1-diphosphate (R01229, EC 2.4.2.22, 2.4.2.8). Catalysed by hypoxanthine phosphoribosyltransferase: CFNIH1_10355; xanthine phosphoribosyltransferase: CFNIH1_11105.
  dGTP => dGMP. dGTP + H2O <=> dGMP + Diphosphate (R01855, EC 3.6.1.-). Catalysed by XTP/dITP diphosphohydrolase: CFNIH1_01745.
  dGMP <=> Deoxyguanosine. dGMP + H2O <=> Deoxyguanosine + Orthophosphate (R01968, EC 3.1.3.5, 3.1.3.89). Catalysed by 5'-nucleotidase: CFNIH1_13480; 5'/3'-nucleotidase: surE; 5'-nucleotidase: CFNIH1_22515; 5'-deoxynucleotidase: CFNIH1_23000; 5'-nucleotidase / UDP-sugar diphosphatase: ushA.
  dGMP <=> dGDP. ATP + dGMP <=> ADP + dGDP (R02090, EC 2.7.4.8). Catalysed by guanylate kinase: gmk.
  N6-Succino-2-amino-2'-deoxyadenylate => dZMP. N6-Succino-2-amino-2'-deoxyadenylate <=> dZMP + Fumarate (R12851, EC 4.3.2.2). Catalysed by adenylosuccinate lyase: CFNIH1_15790.
  dZMP => dZDP. dZMP + ATP <=> dZDP + ADP (R12852, EC 2.7.4.8). Catalysed by guanylate kinase: gmk.
  dZDP => dZTP. dZDP + ATP <=> dZTP + ADP (R12853, EC 2.7.4.6). Catalysed by nucleoside-diphosphate kinase: CFNIH1_23965.
  Deoxyguanosine <=> Guanine. Deoxyguanosine + Orthophosphate <=> Guanine + 2-Deoxy-D-ribose 1-phosphate (R01969, EC 2.4.2.1). Catalysed by purine-nucleoside phosphorylase: CFNIH1_23470; purine-nucleoside phosphorylase: deoD.
  dGTP => Deoxyguanosine. dGTP + H2O <=> Deoxyguanosine + Triphosphate (R01856, EC 3.1.5.1). Catalysed by dGTPase: dgt (CFNIH1_10490).
  GTP => GMP. GTP + H2O <=> GMP + Diphosphate (R00426, EC 3.6.1.9). Catalysed by nucleoside triphosphate diphosphatase: mazG.
  GTP => Guanosine 3'-diphosphate 5'-triphosphate. ATP + GTP <=> AMP + Guanosine 3'-diphosphate 5'-triphosphate (R00429, EC 2.7.6.5). Catalysed by GTP pyrophosphokinase: relA (CFNIH1_00850); GTP diphosphokinase / guanosine-3',5'-bis(diphosphate) 3'-diphosphatase: CFNIH1_05905.
  Guanosine 3'-diphosphate 5'-triphosphate <=> Guanosine 3',5'-bis(diphosphate). Guanosine 3'-diphosphate 5'-triphosphate + H2O <=> Guanosine 3',5'-bis(diphosphate) + Orthophosphate (R03409, EC 3.6.1.11, 3.6.1.40). Catalysed by exopolyphosphatase / guanosine-5'-triphosphate,3'-diphosphate pyrophosphatase: CFNIH1_03945, CFNIH1_23875.
  Guanosine 3',5'-bis(diphosphate) <=> GDP. Guanosine 3',5'-bis(diphosphate) + H2O <=> GDP + Diphosphate (R00336, EC 3.1.7.2). Catalysed by GTP diphosphokinase / guanosine-3',5'-bis(diphosphate) 3'-diphosphatase: CFNIH1_05905.
  GTP => 3',5'-Cyclic GMP. GTP <=> 3',5'-Cyclic GMP + Diphosphate (R00434, EC 4.6.1.1). Catalysed by adenylate cyclase, class 1: cyaA.
  GTP => dGTP. GTP + Formate <=> dGTP + CO2 + H2O (R11633, EC 1.1.98.6). Catalysed by ribonucleoside-triphosphate reductase (formate): CFNIH1_08950.
  ITP => IDP. ITP + H2O <=> IDP + Orthophosphate (R00719, EC 3.6.1.73). Catalysed by inosine/xanthosine triphosphatase: yjjX (CFNIH1_09685).
  IDP <=> ITP. ATP + IDP <=> ADP + ITP (R00722, EC 2.7.4.6). Catalysed by nucleoside-diphosphate kinase: CFNIH1_23965.
  ITP => IMP. ITP + H2O <=> IMP + Diphosphate (R00720, EC 3.6.1.66). Catalysed by XTP/dITP diphosphohydrolase: CFNIH1_01745; nucleoside triphosphate diphosphatase: mazG.
  ADP-ribose => D-Ribose 5-phosphate. ADP-ribose + H2O <=> AMP + D-Ribose 5-phosphate (R01054, EC 3.6.1.13, 3.6.1.-). Catalysed by ADP-ribose diphosphatase: nudF (CFNIH1_02410); ADP compounds hydrolase: nudE (CFNIH1_04650).
  alpha-D-Ribose 1-phosphate <=> D-Ribose 5-phosphate (R01057, EC 5.4.2.2, 5.4.2.7). Catalysed by phosphoglucomutase: CFNIH1_13570; phosphopentomutase: CFNIH1_09635.
  XTP => Xanthosine 5'-phosphate. XTP + H2O <=> Xanthosine 5'-phosphate + Diphosphate (R02720, EC 3.6.1.66). Catalysed by XTP/dITP diphosphohydrolase: CFNIH1_01745.
  dIDP <=> dITP. ATP + dIDP <=> ADP + dITP (R03530, EC 2.7.4.6). Catalysed by nucleoside-diphosphate kinase: CFNIH1_23965.
  dITP => 2'-Deoxyinosine 5'-phosphate. dITP + H2O <=> 2'-Deoxyinosine 5'-phosphate + Diphosphate (R03531, EC 3.6.1.66). Catalysed by XTP/dITP diphosphohydrolase: CFNIH1_01745.
  2',3'-Cyclic AMP => 3'-AMP. 2',3'-Cyclic AMP + H2O <=> 3'-AMP (R03537, EC 3.1.4.16). Catalysed by 2',3'-cyclic-nucleotide 2'-phosphodiesterase / 3'-nucleotidase: cpdB (CFNIH1_08710).
  3'-AMP => Adenosine. 3'-AMP + H2O <=> Adenosine + Orthophosphate (R01562, EC 3.1.3.6). Catalysed by 2',3'-cyclic-nucleotide 2'-phosphodiesterase / 3'-nucleotidase: cpdB; 5'/3'-nucleotidase: surE.
  2',3'-Cyclic GMP => Guanosine 3'-phosphate. 2',3'-Cyclic GMP + H2O <=> Guanosine 3'-phosphate (R05135, EC 3.1.4.16). Catalysed by 2',3'-cyclic-nucleotide 2'-phosphodiesterase / 3'-nucleotidase: cpdB.
  Guanosine 3'-phosphate => Guanosine. Guanosine 3'-phosphate + H2O <=> Guanosine + Orthophosphate (R02148, EC 3.1.3.6). Catalysed by 2',3'-cyclic-nucleotide 2'-phosphodiesterase / 3'-nucleotidase: cpdB; 5'/3'-nucleotidase: surE.
  Sulfate => Adenylyl sulfate. ATP + Sulfate <=> Diphosphate + Adenylyl sulfate (R00529, EC 2.7.7.4). Catalysed by sulfate adenylyltransferase subunit 1: cysN (CFNIH1_00780); sulfate adenylyltransferase subunit 2: CFNIH1_00785.
  Adenylyl sulfate => 3'-Phosphoadenylyl sulfate. ATP + Adenylyl sulfate <=> ADP + 3'-Phosphoadenylyl sulfate (R00509, EC 2.7.1.25). Catalysed by adenylylsulfate kinase: CFNIH1_00775.

This pathway is Purine metabolism - Citrobacter freundii CFNIH1.
KEGG pathway cfd00230
Class: Metabolism > Nucleotide metabolism

## Modules complete in this genome
  De novo purine biosynthesis, PRPP + glutamine => IMP (M00048)
  Adenine ribonucleotide biosynthesis, IMP => ADP,ATP (M00049)
  Guanine ribonucleotide biosynthesis, IMP => GDP,GTP (M00050)
  Deoxyribonucleotide biosynthesis, ADP/GDP/CDP/UDP => dATP/dGTP/dCTP/dUTP (M00053)
  PRPP biosynthesis, ribose-5P => PRPP (M00005)
